Tricarboxylic acid cycle in Succiniclasticum ruminis DSM 9236

Class: Carbohydrate metabolism. Proteins placed by automatic annotation (unreviewed entries).

Sub-pathway: succinate from succinyl-CoA (ligase route)
Step 1 of 1: succinate--CoA ligase (ADP-forming) (EC 6.2.1.5); succinate--CoA ligase (GDP-forming) (EC 6.2.1.4). Genes: sucD (SAMN05216245_102226, A0A1I1YJA4), sucC (SAMN05216245_102227, A0A1I1YJD0)
  succinate + ATP + CoA = succinyl-CoA + ADP + phosphate [RHEA:17661]
  GTP + succinate + CoA = succinyl-CoA + GDP + phosphate [RHEA:22120]
